L-glutamate degradation via mesaconate pathway in Hydrogenoanaerobacterium saccharovorans

Class: Amino-acid degradation. Proteins placed by automatic annotation (unreviewed entries).

Sub-pathway: acetate and pyruvate from L-glutamate
Step 1 of 4: methylaspartate mutase (EC 5.4.99.1). Genes: glmS (SAMN05216180_2747, A0A1H8DQM4), glmE (SAMN05216180_2749, A0A1H8DR81)
  (2S,3S)-3-methyl-L-aspartate = L-glutamate [RHEA:12857]
Step 2 of 4: methylaspartate ammonia-lyase (EC 4.3.1.2). Genes: SAMN05216180_2750 (A0A1H8DT12)
  (2S,3S)-3-methyl-L-aspartate = mesaconate + NH4(+) [RHEA:12829]
